MapMan bin: RNA processing > RNA homeostasis > NMD Nonsense-Mediated Decay > SMG1C protein kinase complex > kinase component SMG1
Species: Glycine max
Database: MapMan bin assignment (MapMan store resource 533)
Identifier: 16.4.6.2.1
Parent bin: RNA processing > RNA homeostasis > NMD Nonsense-Mediated Decay > SMG1C protein kinase complex

Genes assigned to this bin (1):
- LOC100808763 (serine/threonine-protein kinase SMG1)
